# Fatty acid degradation - Sutcliffiella horikoshii
KEGG pathway bhk00071
Organism: Sutcliffiella horikoshii (Prokaryotes > Bacteria > Bacilli > Sutcliffiella)
Derived from the reference map by orthology, which does not show that the pathway is active here.
Class: Metabolism > Lipid metabolism

## beta-Oxidation (module M00087, complete in this genome)
1) Palmitoyl-CoA => trans-Hexadec-2-enoyl-CoA. Palmitoyl-CoA + FAD <=> trans-Hexadec-2-enoyl-CoA + FADH2 (R01279, EC 1.3.8.7). Catalysed by acyl-CoA dehydrogenase: B4U37_08500.
2) trans-Hexadec-2-enoyl-CoA <=> (S)-3-Hydroxyhexadecanoyl-CoA. (S)-3-Hydroxyhexadecanoyl-CoA <=> trans-Hexadec-2-enoyl-CoA + H2O (R04738, EC 4.2.1.17). Catalysed by enoyl-CoA hydratase: B4U37_11785; enoyl-CoA hydratase: B4U37_16335.
3) (S)-3-Hydroxyhexadecanoyl-CoA <=> 3-Oxopalmitoyl-CoA. (S)-3-Hydroxyhexadecanoyl-CoA + NAD+ <=> 3-Oxopalmitoyl-CoA + NADH + H+ (R04737, EC 1.1.1.35). Catalysed by 3-hydroxyacyl-CoA dehydrogenase: B4U37_18590.
4) 3-Oxopalmitoyl-CoA <=> Tetradecanoyl-CoA + Acetyl-CoA. Tetradecanoyl-CoA + Acetyl-CoA <=> CoA + 3-Oxopalmitoyl-CoA (R03991, EC 2.3.1.16). Catalysed by acetyl-CoA acyltransferase: B4U37_08505, B4U37_18585.
5) Tetradecanoyl-CoA => trans-Tetradec-2-enoyl-CoA. Tetradecanoyl-CoA + FAD <=> trans-Tetradec-2-enoyl-CoA + FADH2 (R03990, EC 1.3.8.7). Catalysed by acyl-CoA dehydrogenase: B4U37_08500.
6) trans-Tetradec-2-enoyl-CoA <=> (S)-3-Hydroxytetradecanoyl-CoA. (S)-3-Hydroxytetradecanoyl-CoA <=> trans-Tetradec-2-enoyl-CoA + H2O (R04740, EC 4.2.1.17). Catalysed by enoyl-CoA hydratase: B4U37_11785; enoyl-CoA hydratase: B4U37_16335.
7) (S)-3-Hydroxytetradecanoyl-CoA <=> 3-Oxotetradecanoyl-CoA. (S)-3-Hydroxytetradecanoyl-CoA + NAD+ <=> 3-Oxotetradecanoyl-CoA + NADH (R04739, EC 1.1.1.35). Catalysed by 3-hydroxyacyl-CoA dehydrogenase: B4U37_18590.
8) 3-Oxotetradecanoyl-CoA <=> Lauroyl-CoA + Acetyl-CoA. Lauroyl-CoA + Acetyl-CoA <=> CoA + 3-Oxotetradecanoyl-CoA (R03858, EC 2.3.1.16). Catalysed by acetyl-CoA acyltransferase: B4U37_08505, B4U37_18585.
9) Lauroyl-CoA => 2-trans-Dodecenoyl-CoA. Lauroyl-CoA + FAD <=> 2-trans-Dodecenoyl-CoA + FADH2 (R03857, EC 1.3.8.7). Catalysed by acyl-CoA dehydrogenase: B4U37_08500.
10) 2-trans-Dodecenoyl-CoA <=> (S)-3-Hydroxydodecanoyl-CoA. (S)-3-Hydroxydodecanoyl-CoA <=> 2-trans-Dodecenoyl-CoA + H2O (R04170, EC 4.2.1.17). Catalysed by enoyl-CoA hydratase: B4U37_11785; enoyl-CoA hydratase: B4U37_16335.
11) (S)-3-Hydroxydodecanoyl-CoA <=> 3-Oxododecanoyl-CoA. (S)-3-Hydroxydodecanoyl-CoA + NAD+ <=> 3-Oxododecanoyl-CoA + NADH + H+ (R04741, EC 1.1.1.35). Catalysed by 3-hydroxyacyl-CoA dehydrogenase: B4U37_18590.
12) 3-Oxododecanoyl-CoA <=> Decanoyl-CoA + Acetyl-CoA. Decanoyl-CoA + Acetyl-CoA <=> CoA + 3-Oxododecanoyl-CoA (R04742, EC 2.3.1.16). Catalysed by acetyl-CoA acyltransferase: B4U37_08505, B4U37_18585.
13) Decanoyl-CoA => trans-Dec-2-enoyl-CoA. Decanoyl-CoA + FAD <=> trans-Dec-2-enoyl-CoA + FADH2 (R04754, EC 1.3.8.7). Catalysed by acyl-CoA dehydrogenase: B4U37_08500.
14) trans-Dec-2-enoyl-CoA <=> (S)-Hydroxydecanoyl-CoA. (S)-Hydroxydecanoyl-CoA <=> trans-Dec-2-enoyl-CoA + H2O (R04744, EC 4.2.1.17). Catalysed by enoyl-CoA hydratase: B4U37_11785; enoyl-CoA hydratase: B4U37_16335.
15) (S)-Hydroxydecanoyl-CoA <=> 3-Oxodecanoyl-CoA. (S)-Hydroxydecanoyl-CoA + NAD+ <=> 3-Oxodecanoyl-CoA + NADH + H+ (R04743, EC 1.1.1.35). Catalysed by 3-hydroxyacyl-CoA dehydrogenase: B4U37_18590.
16) 3-Oxodecanoyl-CoA <=> Octanoyl-CoA + Acetyl-CoA. Octanoyl-CoA + Acetyl-CoA <=> CoA + 3-Oxodecanoyl-CoA (R03778, EC 2.3.1.16). Catalysed by acetyl-CoA acyltransferase: B4U37_08505, B4U37_18585.
17) Octanoyl-CoA => trans-Oct-2-enoyl-CoA. Octanoyl-CoA + FAD <=> trans-Oct-2-enoyl-CoA + FADH2 (R03777, EC 1.3.8.7). Catalysed by acyl-CoA dehydrogenase: B4U37_08500.
18) trans-Oct-2-enoyl-CoA <=> (S)-3-Hydroxyoctanoyl-CoA. (S)-3-Hydroxyoctanoyl-CoA <=> trans-Oct-2-enoyl-CoA + H2O (R04746, EC 4.2.1.17). Catalysed by enoyl-CoA hydratase: B4U37_11785; enoyl-CoA hydratase: B4U37_16335.
19) (S)-3-Hydroxyoctanoyl-CoA <=> 3-Oxooctanoyl-CoA. (S)-3-Hydroxyoctanoyl-CoA + NAD+ <=> 3-Oxooctanoyl-CoA + NADH + H+ (R04745, EC 1.1.1.35). Catalysed by 3-hydroxyacyl-CoA dehydrogenase: B4U37_18590.
20) 3-Oxooctanoyl-CoA <=> Hexanoyl-CoA + Acetyl-CoA. Hexanoyl-CoA + Acetyl-CoA <=> CoA + 3-Oxooctanoyl-CoA (R04747, EC 2.3.1.16). Catalysed by acetyl-CoA acyltransferase: B4U37_08505, B4U37_18585.
21) Hexanoyl-CoA => trans-Hex-2-enoyl-CoA. Hexanoyl-CoA + FAD <=> trans-Hex-2-enoyl-CoA + FADH2 (R04751, EC 1.3.8.1, 1.3.8.7). Catalysed by butyryl-CoA dehydrogenase: B4U37_20560; acyl-CoA dehydrogenase: B4U37_08500.
22) trans-Hex-2-enoyl-CoA <=> (S)-Hydroxyhexanoyl-CoA. (S)-Hydroxyhexanoyl-CoA <=> trans-Hex-2-enoyl-CoA + H2O (R04749, EC 4.2.1.17). Catalysed by enoyl-CoA hydratase: B4U37_11785.
23) (S)-Hydroxyhexanoyl-CoA <=> 3-Oxohexanoyl-CoA. (S)-Hydroxyhexanoyl-CoA + NAD+ <=> 3-Oxohexanoyl-CoA + NADH + H+ (R04748, EC 1.1.1.35). Catalysed by 3-hydroxyacyl-CoA dehydrogenase: B4U37_18590.
24) 3-Oxohexanoyl-CoA <=> Butanoyl-CoA + Acetyl-CoA. Acetyl-CoA + Butanoyl-CoA <=> CoA + 3-Oxohexanoyl-CoA (R01177, EC 2.3.1.16, 2.3.1.9). Catalysed by acetyl-CoA C-acetyltransferase: B4U37_20575, B4U37_13430; acetyl-CoA acyltransferase: B4U37_08505, B4U37_18585.
25) Butanoyl-CoA => Crotonoyl-CoA. Butanoyl-CoA + FAD <=> FADH2 + Crotonoyl-CoA (R01175, EC 1.3.8.1, 1.3.8.7). Catalysed by butyryl-CoA dehydrogenase: B4U37_20560; acyl-CoA dehydrogenase: B4U37_08500.
26) Crotonoyl-CoA <=> (S)-3-Hydroxybutanoyl-CoA. (S)-3-Hydroxybutanoyl-CoA <=> Crotonoyl-CoA + H2O (R03026, EC 4.2.1.17). Catalysed by enoyl-CoA hydratase: B4U37_11785; enoyl-CoA hydratase: B4U37_16335.
27) (S)-3-Hydroxybutanoyl-CoA <=> Acetoacetyl-CoA. (S)-3-Hydroxybutanoyl-CoA + NAD+ <=> Acetoacetyl-CoA + NADH + H+ (R01975, EC 1.1.1.35). Catalysed by 3-hydroxyacyl-CoA dehydrogenase: B4U37_18590.
28) Acetoacetyl-CoA <=> Acetyl-CoA. 2 Acetyl-CoA <=> CoA + Acetoacetyl-CoA (R00238, EC 2.3.1.16, 2.3.1.9). Catalysed by acetyl-CoA C-acetyltransferase: B4U37_20575, B4U37_13430; acetyl-CoA acyltransferase: B4U37_08505, B4U37_18585.

## Further reactions
Hexadecanoic acid <=> Palmitoyl-CoA. ATP + Hexadecanoic acid + CoA <=> AMP + Palmitoyl-CoA + Diphosphate (R01280, EC 6.2.1.3). Catalysed by long-chain-fatty-acid---CoA ligase: B4U37_06540, B4U37_16345.
Primary alcohol <=> Aldehyde. Primary alcohol + NAD+ <=> Aldehyde + NADH + H+ (R00623, EC 1.1.1.1). Catalysed by S-(hydroxymethyl)glutathione dehydrogenase / alcohol dehydrogenase: B4U37_03370.
Aldehyde <=> Fatty acid. Aldehyde + NAD+ + H2O <=> Fatty acid + NADH + H+ (R00631, EC 1.2.1.3). Catalysed by aldehyde dehydrogenase (NAD+): B4U37_11775, B4U37_04090.

## Modules complete in this genome
beta-Oxidation, acyl-CoA synthesis (M00086)
beta-Oxidation (M00087)
